Autophagy - animal - Nothobranchius furzeri (turquoise killifish)
KEGG pathway nfu04140
Organism: Nothobranchius furzeri (turquoise killifish) (Eukaryotes > Animals > Fishes > other Teleostei)
Derived from the reference map by orthology, which does not show that the pathway is active here.
Class: Cellular Processes > Transport and catabolism

Autophagy (or macroautophagy) is a cellular catabolic pathway involving in protein degradation, organelle turnover, and non-selective breakdown of cytoplasmic components, which is evolutionarily conserved among eukaryotes and exquisitely regulated. This progress initiates with production of the autophagosome, a double-membrane intracellular structure of reticular origin that engulfs cytoplasmic contents and ultimately fuses with lysosomes for cargo degradation. Autophagy is regulated in response to extra- or intracellular stress and signals such as starvation, growth factor deprivation and ER stress. Constitutive level of autophagy plays an important role in cellular homeostasis and maintains quality control of essential cellular components.

[Interactions and regulation (reference wiring, genes placed by orthology)]
  The complex of igf1ra/107382005 [IGF1R] + 107383905 [INS]/107386784 [INS] activates irs4b group (irs4b, irs2b, si:ch73-335l21.1, si:ch211-284e13.4, 107380884 [IRS2], 107381024 [IRS2]).
  The complex of igf1ra/107382005 [IGF1R] + 107383905 [INS]/107386784 [INS] indirectly activates hrasa group (hrasa, kras, mrasa, rras2, rras, zgc:55558).
  irs4b group activates pik3cb group (pik3cb, pik3cd, pik3ca, pik3r1, zgc:158659, 107384477 [PIK3CA_B_D], 107374040 [PIK3R1_2_3], 107384414 [PIK3R1_2_3], 107386134 [PIK3R1_2_3], 107392821 [PIK3R1_2_3]).
  pik3cb group activates Phosphatidylinositol-3,4,5-trisphosphate by phosphorylation.
  Phosphatidylinositol-3,4,5-trisphosphate activates pdpk1b.
  pdpk1b activates akt3a group (akt3a, akt1, akt2, akt3b) by phosphorylation.
  akt3a group inhibits the complex of tsc2 + tsc1b/tsc1a by phosphorylation.
  The complex of tsc2 + tsc1b/tsc1a inhibits rheb/rhebl1.
  rheb/rhebl1 activates the complex of rptor + deptor + mtor + akt1s1 + mlst8.
  The complex of rptor + deptor + mtor + akt1s1 + mlst8 activates igbp1 and rps6kb1b/107396767 [RPS6KB].
  The complex of rptor + deptor + mtor + akt1s1 + mlst8 inhibits ulk1a group (ulk1a, ulk1b, ulk2, 107380736 [ULK2]) and atg13 by phosphorylation.
  rps6kb1b/107396767 [RPS6KB] indirectly inhibits irs4b group.
  igbp1 activates ppp2cb/ppp2cab/107373442 [PPP2C].
  ppp2cb/ppp2cab/107373442 [PPP2C] inhibits ulk1a group by dephosphorylation.
  ulk1a group activates atg2a/atg2b, rb1cc1, atg13, becn1, ambra1b and smcr8a/smcr8b by phosphorylation.
  ulk1a group activates atg14.
  ulk1a group binds atg101.
  atg13 activates atg9b/atg9a, atg14 and vmp1.
  atg13 binds rb1cc1 and atg101.
  rb1cc1 activates atg16l1/107379902 [ATG16L2].
  vmp1 activates becn1.
  becn1 activates nrbf2b and pik3c3.
  nrbf2b activates pik3c3.
  pik3c3 activates 1-Phosphatidyl-D-myo-inositol by phosphorylation.
  atg14 activates nrbf2b.
  atg14 binds becn1.
  atg2a/atg2b binds wipi2 group (wipi2, wipi1, wdr45b, wdr45).
  wipi2 group activates atg16l1/107379902 [ATG16L2].
  ambra1b activates becn1 by phosphorylation.
  ambra1b activates traf6.
  traf6 activates ulk1a group by ubiquitination.
  hrasa group indirectly activates pdpk1b.
  hrasa group activates raf1a.
  raf1a activates map2k1/map2k2a by phosphorylation.
  map2k1/map2k2a activates mapk3/mapk1 by phosphorylation.
  mapk3/mapk1 activates the complex of tsc2 + tsc1b/tsc1a by phosphorylation.
  ptenb/107376033 [PTEN] inhibits Phosphatidylinositol-3,4,5-trisphosphate by dephosphorylation.
  deptor inhibits mtor.
  The complex of tbk1 + tank activates smcr8a/smcr8b by phosphorylation.
  The complex of c9orf72 + wdr41 + smcr8a/smcr8b activates rab8a/rab39b/107383584 [RAB8A].
  rab8a/rab39b/107383584 [RAB8A] binds GDP.
  rab8a/rab39b/107383584 [RAB8A] binds GTP.
  rab8a/rab39b/107383584 [RAB8A] activates sqstm1.
  rab1a/107375502 [RAB1A] activates c9orf72.
  c9orf72 binds ulk1a group, atg13 and rb1cc1.
  hif1al/hif1aa indirectly activates ddit4/107396324 [DDIT4] and bnip4/zgc:73226.
  bnip4/zgc:73226 inhibits rheb/rhebl1 and the complex of bcl2b + bcl2l1/107385866 [BCL2L1].
  The complex of bcl2b + bcl2l1/107385866 [BCL2L1] inhibits becn1.
  ddit4/107396324 [DDIT4] activates the complex of tsc2 + tsc1b/tsc1a.
  prkcda activates mapk10 group (mapk10, mapk8a, mapk9, mapk8b).
  mapk10 group inhibits the complex of bcl2b + bcl2l1/107385866 [BCL2L1] by phosphorylation.
  The complex of rraga + rragca activates the complex of rptor + deptor + mtor + akt1s1 + mlst8.
  mlst8 binds mtor.
  stk11 activates prkaa1/prkaa2 by phosphorylation.
  prkaa1/prkaa2 activates the complex of tsc2 + tsc1b/tsc1a by phosphorylation.
  prkaa1/prkaa2 inhibits rptor by phosphorylation.
  rptor binds mtor.
  camkk2 activates prkaa1/prkaa2 by phosphorylation.
  map3k7 activates prkaa1/prkaa2 by phosphorylation.
  prkacaa group (prkacaa, prkacbb, prkacba, prkacab) inhibits prkaa1/prkaa2, ulk1a group, atg13 and gabarapb group (gabarapb, gabarapl2, map1lc3cl, map1lc3a, map1lc3b, map1lc3c, zgc:92606, 107381527 [GABARAP]) by phosphorylation.
  prkacaa group activates akt1s1 by phosphorylation.
  akt1s1 inhibits mtor and rptor.
  itpr1b/107384050 [ITPR1] inhibits becn1.
  tp53inp2b/si:ch211-260e23.9/107391027 [TP53INP2] activates vmp1 and gabarapb group.
  stx17 activates atg14.
  supt20h activates atg9b/atg9a.
  sh3glb1a activates uvrag and atg9b/atg9a.
  uvrag indirectly inhibits atg14.
  uvrag activates rubcn and becn1.
  rubcn indirectly inhibits pik3c3.
  ern1/ern2 indirectly activates mapk10 group.
  eif2ak3 activates eif2s1b by phosphorylation.
  eif2ak4 activates eif2s1b by phosphorylation.
  dapk2a group (dapk2a, dapk3, dapk1, dapk2b, si:dkey-240h12.4) activates becn1 by phosphorylation.
  badb inhibits the complex of bcl2b + bcl2l1/107385866 [BCL2L1].
  hmgb1b/hmgb1 activates becn1.
  pik3r4 activates pik3c3.
  mtmr4/mtmr3 inhibits 1-Phosphatidyl-1D-myo-inositol 3-phosphate by dephosphorylation.
  1-Phosphatidyl-1D-myo-inositol 3-phosphate activates wipi2 group and zfyve1 group (zfyve1, si:ch211-11n16.2, 107392429 [ZFYVE1], 107395782 [ZFYVE1]).
  mtmr14 inhibits 1-Phosphatidyl-1D-myo-inositol 3-phosphate by dephosphorylation.
  atg7 activates atg12 and gabarapb group.
  atg12 binds atg5.
  atg10 activates atg12.
  atg16l1/107379902 [ATG16L2] binds the complex of atg5 + atg12.
  rab33ba/107375330 [RAB33B]/zgc:101559 activates atg16l1/107379902 [ATG16L2].
  The complex of atg12 + atg5 + atg16l1/107379902 [ATG16L2] activates atg3.
  The complex of atg12 + atg5 + atg16l1/107379902 [ATG16L2] indirectly activates gabarapb group.
  atg3 activates gabarapb group.
  prkcq indirectly activates gabarapb group.
  atg4d group (atg4d, atg4da, atg4c, atg4b) activates gabarapb group.
  cflar inhibits atg3.
  Phosphatidylethanolamine binds gabarapb group.
  gabarapb group binds sqstm1 group (sqstm1, nbr1a, optn, calcoco2, tax1bp1a, tax1bp1b, wdfy3, 107373474 [CALCOCO2]).
  sqstm1 group binds uba52/rps27a.
  stx17 binds snap29.
  snap29 binds vamp8/si:ch73-234b20.5.
  ykt6 binds snap29.
  snap29 binds stx7l.
  gabarapb group binds epg5, plekhm1, vps11 group (vps11, vps16, vps18, vps33a, vps39, vps41, 107373027 [VPS16]), birc6 and gorasp1a group (gorasp1a, gorasp2, 107382812 [GORASP], 107384302 [GORASP]).
  epg5 binds rab7a/107385713 [RAB7A]/si:dkey-13a21.4.
  gorasp1a group binds lamp2/lamp1a/lamp1b.
  vps11 group binds rab7a/107385713 [RAB7A]/si:dkey-13a21.4.
  plekhm1 binds rab7a/107385713 [RAB7A]/si:dkey-13a21.4.

[Genes]
  zgc:158659 (107372394): phosphatidylinositol 4,5-bisphosphate 3-kinase catalytic subunit alpha isoform-like [K00922; EC 2.7.1.153]
  wdr45b (107372603): WD repeat domain phosphoinositide-interacting protein 3 [K22991]
  107373027: vacuolar protein sorting-associated protein 16 [K20180]
  ulk2 (107373219): serine/threonine-protein kinase ULK2 [K08269; EC 2.7.11.1]
  107373442: serine/threonine-protein phosphatase PP2A-like [K04382; EC 3.1.3.16]
  107373474: LOW QUALITY PROTEIN: calcium-binding and coiled-coil domain-containing protein 2-like [K21348]
  rps27a (107373867): ubiquitin-40S ribosomal protein S27a [K02977]
  eif2ak3 (107373885): eukaryotic translation initiation factor 2-alpha kinase 3 [K08860; EC 2.7.11.1]
  107374040: phosphoinositide-3-kinase regulatory subunit alpha/beta/delta [K02649]
  ulk1a (107374177): serine/threonine-protein kinase ULK1-like isoform X1 [K21357; EC 2.7.11.1]
  si:ch211-11n16.2 (107374242): zinc finger FYVE domain-containing protein 1-like [K17603]
  si:ch211-260e23.9 (107374311): tumor protein p53-inducible nuclear protein 2 [K21247]
  mapk10 (107374715): mitogen-activated protein kinase 10 isoform X1 [K04440; EC 2.7.11.24]
  zgc:73226 (107374744): BCL2/adenovirus E1B 19 kDa protein-interacting protein 3-like [K15464]
  si:ch73-234b20.5 (107374810): vesicle-associated membrane protein 8 [K08512]
  wdr41 (107374839): WD repeat-containing protein 41 [K23610]
  pik3r1 (107374862): phosphatidylinositol 3-kinase regulatory subunit alpha isoform X1 [K02649]
  prkaa1 (107374929): 5'-AMP-activated protein kinase catalytic subunit alpha-1 [K07198; EC 2.7.11.31]
  tsc1b (107375136): tuberous sclerosis 1 [K07206]
  107375330: ras-related protein Rab-33B-like [K07920]
  birc6 (107375479): baculoviral IAP repeat-containing protein 6 isoform X1 [K10586; EC 2.3.2.23]
  107375502: ras-related protein Rab-1B [K07874]
  mapk8a (107375638): mitogen-activated protein kinase 8 isoform X1 [K04440; EC 2.7.11.24]
  akt3a (107375824): RAC-gamma serine/threonine-protein kinase isoform X1 [K04456; EC 2.7.11.1]
  mapk9 (107375912): mitogen-activated protein kinase 9-like [K04440; EC 2.7.11.24]
  bnip4 (107376003): BCL2/adenovirus E1B 19 kDa protein-interacting protein 3 [K15464]
  107376033: phosphatidylinositol 3,4,5-trisphosphate 3-phosphatase and dual-specificity protein phosphatase PTEN isoform X1 [K01110; EC 3.1.3.16, 3.1.3.48, 3.1.3.67]
  atg4d (107376227): cysteine protease ATG4D [K08342; EC 3.4.22.-]
  smcr8a (107376335): Smith-Magenis syndrome chromosomal region candidate gene 8 protein [K23611]
  wipi2 (107376348): WD repeat domain phosphoinositide-interacting protein 2 isoform X1 [K17908]
  napsa (107376365): cathepsin D-like [K01379; EC 3.4.23.5]
  ern1 (107376527): serine/threonine-protein kinase/endoribonuclease IRE1 isoform X1 [K08852; EC 2.7.11.1, 3.1.26.-]
  zgc:55558 (107376655): GTPase KRas [K07827]
  mapk3 (107376681): mitogen-activated protein kinase 1-like [K04371; EC 2.7.11.24]
  irs4b (107377017): insulin receptor substrate 2 [K07187]
  badb (107377126): bcl2-associated agonist of cell death [K02158]
  pik3c3 (107377258): phosphatidylinositol 3-kinase catalytic subunit type 3 [K00914; EC 2.7.1.137]
  si:ch73-335l21.1 (107377348): insulin receptor substrate 1 [K16172]
  map1lc3cl (107377360): microtubule-associated proteins 1A/1B light chain 3C-like [K10435]
  gabarapb (107377387): gamma-aminobutyric acid receptor-associated protein [K08341]
  atg2a (107377536): autophagy-related protein 2 homolog A isoform X1 [K17906]
  ctsb (107377587): cathepsin B [K01363; EC 3.4.22.1]
  eif2s1b (107377711): eukaryotic translation initiation factor 2 subunit 1 [K03237]
  vps18 (107377983): vacuolar protein sorting-associated protein 18 homolog [K20181]
  zfyve1 (107377985): zinc finger FYVE domain-containing protein 1 [K17603]
  lamp2 (107377987): lysosome-associated membrane glycoprotein 2 isoform X1 [K06528]
  stx7l (107377991): syntaxin-7-like isoform X1 [K08488]
  prkacaa (107378291): cAMP-dependent protein kinase catalytic subunit alpha-like isoform X1 [K04345; EC 2.7.11.11]
  akt1s1 (107378483): proline-rich AKT1 substrate 1 [K16184]
  pik3r4 (107379028): LOW QUALITY PROTEIN: phosphoinositide 3-kinase regulatory subunit 4 [K08333; EC 2.7.11.1]
  atg5 (107379245): autophagy protein 5 [K08339]
  rragca (107379336): ras-related GTP-binding protein C [K16186]
  zgc:92606 (107379424): gamma-aminobutyric acid receptor-associated protein-like 1 [K08341]
  atg12 (107379688): ubiquitin-like protein ATG12 [K08336]
  stx17 (107379747): syntaxin-17 [K08491]
  hif1al (107379773): hypoxia-inducible factor 1-alpha-like [K08268]
  107379902: autophagy-related protein 16-2-like isoform X1 [K20868]
  atg16l1 (107379938): autophagy-related protein 16-1 [K17890]
  hmgb1b (107380026): high mobility group protein B1-like [K10802]
  rps6kb1b (107380537): ribosomal protein S6 kinase beta-1 [K04688; EC 2.7.11.1]
  vmp1 (107380539): vacuole membrane protein 1 [K21248]
  107380736: serine/threonine-protein kinase ULK2-like isoform X1 [K08269; EC 2.7.11.1]
  vps16 (107380843): vacuolar protein sorting-associated protein 16 homolog [K20180]
  107380884: insulin receptor substrate 2 [K07187]
  atg13 (107380912): autophagy-related protein 13 isoform X1 [K08331]
  107381024: insulin receptor substrate 2 [K07187]
  sqstm1 (107381143): sequestosome-1 isoform X1 [K14381]
  ctsba (107381178): cathepsin B-like [K01363; EC 3.4.22.1]
  rras2 (107381433): ras-related protein R-Ras2 [K07830]
  107381527: gamma-aminobutyric acid receptor-associated protein-like 2 [K08341]
  dapk2a (107381541): death-associated protein kinase 3-like [K08803; EC 2.7.11.1]
  lamp1a (107381631): lysosome-associated membrane glycoprotein 1 [K06528]
  107382005: insulin-like growth factor 1 receptor [K05087; EC 2.7.10.1]
  ctsd (107382058): cathepsin D [K01379; EC 3.4.23.5]
  atg4da (107382303): cysteine protease ATG4D-like isoform X1 [K08342; EC 3.4.22.-]
  vps41 (107382533): vacuolar protein sorting-associated protein 41 homolog [K20184]
  optn (107382561): optineurin [K19946]
  sh3glb1a (107382675): endophilin-B1-like [K11248]
  107382812: Golgi reassembly-stacking protein [K26797]
  si:dkey-240h12.4 (107383256): death-associated protein kinase 2-like [K08803; EC 2.7.11.1]
  tax1bp1a (107383378): tax1-binding protein 1 homolog A-like [K21347]
  rheb (107383555): GTP-binding protein Rheb [K07208]
  107383584: ras-related protein Rab-8A-like [K07901]
  traf6 (107383589): TNF receptor-associated factor 6 [K03175; EC 2.3.2.27]
  dapk3 (107383608): death-associated protein kinase 3 [K08803; EC 2.7.11.1]
  atg9b (107383861): autophagy-related protein 9A-like isoform X1 [K17907]
  rb1cc1 (107383870): RB1-inducible coiled-coil protein 1 [K17589]
  prkacbb (107383895): cAMP-dependent protein kinase catalytic subunit beta-like isoform X1 [K04345; EC 2.7.11.11]
  107383905: insulin-like [K04526]
  bcl2b (107383942): apoptosis regulator Bcl-2 [K02161]
  107384050: inositol 1,4,5-trisphosphate receptor type 1-like [K04958]
  stk11 (107384096): serine/threonine-protein kinase STK11 [K07298; EC 2.7.11.1]
  gorasp1a (107384270): Golgi reassembly-stacking protein [K26797]
  107384302: Golgi reassembly-stacking protein [K26797]
  atg10 (107384355): ubiquitin-like-conjugating enzyme ATG10 isoform X1 [K17888]
  107384414: phosphoinositide-3-kinase regulatory subunit alpha/beta/delta [K02649]
  107384477: phosphatidylinositol 4,5-bisphosphate 3-kinase catalytic subunit alpha isoform-like [K00922; EC 2.7.1.153]
  atg3 (107384530): ubiquitin-like-conjugating enzyme ATG3 isoform X1 [K08343]
  map1lc3a (107384823): microtubule-associated proteins 1A/1B light chain 3A [K10435]
  atg7 (107385288): ubiquitin-like modifier-activating enzyme ATG7 [K08337]
  rab7a (107385419): ras-related protein Rab-7a-like [K07897; EC 3.6.5.2]
  rhebl1 (107385689): GTPase RhebL1 [K07208]
  prkcda (107385705): protein kinase C delta type [K06068; EC 2.7.11.13]
  107385713: ras-related protein Rab-7a [K07897; EC 3.6.5.2]
  itpr1b (107385796): inositol 1,4,5-trisphosphate receptor type 1 isoform X1 [K04958]
  si:dkey-13a21.4 (107385862): ras-related protein Rab-7a-like isoform X1 [K07897; EC 3.6.5.2]
  107385866: bcl-2-like protein 1 [K04570]
  atg101 (107386006): autophagy-related protein 101 [K19730]
  uvrag (107386012): UV radiation resistance-associated gene protein isoform X1 [K21249]
  mapk1 (107386038): mitogen-activated protein kinase 1 [K04371; EC 2.7.11.24]
  wdfy3 (107386065): WD repeat and FYVE domain-containing protein 3 [K22262]
  107386108: cathepsin L1-like [K01365; EC 3.4.22.15]
  107386109: cathepsin L1-like [K01365; EC 3.4.22.15]
  dapk1 (107386110): death-associated protein kinase 1 [K08803; EC 2.7.11.1]
  107386134: phosphoinositide-3-kinase regulatory subunit alpha/beta/delta [K02649]
  ppp2cb (107386136): serine/threonine-protein phosphatase 2A catalytic subunit beta isoform [K04382; EC 3.1.3.16]
  tsc1a (107386302): tuberous sclerosis 1 [K07206]
  vps11 (107386351): vacuolar protein sorting-associated protein 11 homolog [K20179]
  si:ch211-284e13.4 (107386495): insulin receptor substrate 1 [K16172]
  rraga (107386560): Ras-related GTP-binding protein A/B [K16185]
  107386784: insulin-like [K04526]
  ppp2cab (107386839): serine/threonine-protein phosphatase 2A catalytic subunit alpha isoform [K04382; EC 3.1.3.16]
  hmgb1 (107386925): high mobility group protein B1 [K10802]
  mtmr4 (107387044): myotubularin-related protein 4 isoform X1 [K18082; EC 3.1.3.48, 3.1.3.64, 3.1.3.95]
  prkcq (107387306): protein kinase C theta type [K18052; EC 2.7.11.13]
  rab33ba (107387356): ras-related protein Rab-33B-like [K07920]
  calcoco2 (107387458): calcium-binding and coiled-coil domain-containing protein 2 isoform X1 [K21348]
  ptenb (107387492): phosphatidylinositol 3,4,5-trisphosphate 3-phosphatase and dual-specificity protein phosphatase PTEN [K01110; EC 3.1.3.16, 3.1.3.48, 3.1.3.67]
  nbr1a (107387632): next to BRCA1 gene 1 protein isoform X1 [K17987]
  plekhm1 (107387647): pleckstrin homology domain-containing family M member 1 [K23282]
  tbk1 (107387745): serine/threonine-protein kinase TBK1 [K05410; EC 2.7.11.10]
  ddit4 (107387823): DNA damage-inducible transcript 4 protein [K08270]
  becn1 (107387871): beclin-1 isoform X1 [K08334]
  pdpk1b (107388035): 3-phosphoinositide-dependent protein kinase 1 [K06276; EC 2.7.11.1]
  pik3cb (107388064): phosphatidylinositol 4,5-bisphosphate 3-kinase catalytic subunit beta isoform [K00922; EC 2.7.1.153]
  mlst8 (107388136): target of rapamycin complex subunit LST8 [K08266]
  wipi1 (107388192): WD repeat domain phosphoinositide-interacting protein 1 [K17908]
  mapk8b (107388204): mitogen-activated protein kinase 8 isoform X1 [K04440; EC 2.7.11.24]
  igbp1 (107388566): immunoglobulin-binding protein 1 [K17606]
  map2k1 (107388720): dual specificity mitogen-activated protein kinase kinase 1 [K04368; EC 2.7.12.2]
  dapk2b (107388750): death-associated protein kinase 2 isoform X1 [K08803; EC 2.7.11.1]
  ern2 (107388775): serine/threonine-protein kinase/endoribonuclease IRE1-like isoform X1 [K08852; EC 2.7.11.1, 3.1.26.-]
  igf1ra (107388825): insulin-like growth factor 1 receptor [K05087; EC 2.7.10.1]
  smcr8b (107388958): guanine nucleotide exchange protein SMCR8 [K23611]
  kras (107388963): GTPase KRas isoform X1 [K07827]
  hrasa (107389003): GTPase HRas [K02833]
  ambra1b (107389120): activating molecule in BECN1-regulated autophagy protein 1 isoform X1 [K17985]
  map1lc3b (107389191): microtubule-associated proteins 1A/1B light chain 3B [K10435]
  gabarapl2 (107389278): gamma-aminobutyric acid receptor-associated protein-like 2 [K08341]
  zgc:101559 (107389745): ras-related protein Rab-33B-like [K07920]
  lamp1b (107389812): lysosome-associated membrane glycoprotein 1-like [K06528]
  irs2b (107389850): insulin receptor substrate 2 [K07187]
  gorasp2 (107390030): Golgi reassembly-stacking protein 2 isoform X1 [K26797]
  tank (107390074): TRAF family member-associated NF-kappa-B activator isoform X1 [K12650]
  cflar (107390131): CASP8 and FADD-like apoptosis regulator isoform X1 [K04724]
  mrasa (107390181): ras-related protein M-Ras [K07831]
  rptor (107390202): regulatory-associated protein of mTOR isoform X1 [K07204]
  tsc2 (107390291): tuberin isoform X1 [K07207]
  pik3cd (107390759): phosphatidylinositol 4,5-bisphosphate 3-kinase catalytic subunit delta isoform [K00922; EC 2.7.1.153]
  107391027: tumor protein p53-inducible nuclear protein 2 [K21247]
  tp53inp2b (107391028): tumor protein p53-inducible nuclear protein 2 [K21247]
  raf1a (107391092): RAF proto-oncogene serine/threonine-protein kinase isoform X1 [K04366; EC 2.7.11.1]
  supt20h (107391189): transcription factor SPT20 homolog isoform X1 [K21245]
  mtor (107391286): serine/threonine-protein kinase mTOR [K07203; EC 2.7.11.1]
  bcl2l1 (107391440): LOW QUALITY PROTEIN: bcl-2-like protein 1 [K04570]
  wipi1 (107391561): WD repeat domain phosphoinositide-interacting protein 1-like isoform X1 [K17908]
  rras (107391810): ras-related protein R-Ras [K07830]
  vps39 (107391862): vam6/Vps39-like protein isoform X1 [K20183]
  atg14 (107391904): beclin 1-associated autophagy-related key regulator isoform X1 [K17889]
  107392036: cathepsin L1-like [K01365; EC 3.4.22.15]
  atg9a (107392104): autophagy-related protein 9A isoform X1 [K17907]
  ctsl.1 (107392206): cathepsin L1-like [K01365; EC 3.4.22.15]
  hif1aa (107392302): hypoxia-inducible factor 1-alpha [K08268]
  atg2b (107392381): autophagy-related protein 2 homolog B isoform X1 [K17906]
  107392429: zinc finger FYVE domain-containing protein 1-like [K17603]
  eif2ak4 (107392455): eIF-2-alpha kinase GCN2 isoform X1 [K16196; EC 2.7.11.1]
  akt1 (107392461): RAC-alpha serine/threonine-protein kinase [K04456; EC 2.7.11.1]
  c9orf72 (107392609): protein C9orf72 homolog isoform X1 [K23609]
  prkacba (107392711): cAMP-dependent protein kinase catalytic subunit beta isoform X1 [K04345; EC 2.7.11.11]
  rubcn (107392741): run domain Beclin-1-interacting and cysteine-rich domain-containing protein [K19330]
  107392821: phosphoinositide-3-kinase regulatory subunit alpha/beta/delta [K02649]
  uba52 (107392835): ubiquitin-60S ribosomal protein L40 [K02927]
  atg4c (107392924): cysteine protease ATG4C isoform X1 [K08342; EC 3.4.22.-]
  pik3ca (107392966): phosphatidylinositol 4,5-bisphosphate 3-kinase catalytic subunit alpha isoform [K00922; EC 2.7.1.153]
  rab8a (107393169): ras-related protein Rab-8A [K07901]
  map2k2a (107393294): dual specificity mitogen-activated protein kinase kinase 2 [K04369; EC 2.7.12.2]
  cts12 (107393378): cathepsin L1-like [K01365; EC 3.4.22.15]
  prkaa2 (107393439): 5'-AMP-activated protein kinase catalytic subunit alpha-2 isoform X1 [K07198; EC 2.7.11.31]
  mtmr3 (107393503): myotubularin-related protein 3 isoform X1 [K18082; EC 3.1.3.48, 3.1.3.64, 3.1.3.95]
  vps33a (107393703): vacuolar protein sorting-associated protein 33A [K20182]
  epg5 (107393923): ectopic P granules protein 5 homolog [K23883]
  rab1a (107394101): ras-related protein Rab-1A [K07874]
  map1lc3c (107394251): microtubule-associated proteins 1A/1B light chain 3C [K10435]
  snap29 (107394268): synaptosomal-associated protein 29 isoform X1 [K08509]
  ykt6 (107394277): synaptobrevin homolog YKT6 [K08516]
  wdr45 (107394765): WD repeat domain phosphoinositide-interacting protein 4 [K22991]
  vamp8 (107394818): vesicle-associated membrane protein 8 [K08512]
  mtmr14 (107395059): myotubularin-related protein 14 isoform X1 [K18086; EC 3.1.3.64, 3.1.3.95]
  prkacab (107395214): cAMP-dependent protein kinase catalytic subunit alpha [K04345; EC 2.7.11.11]
  akt2 (107395449): RAC-beta serine/threonine-protein kinase [K04456; EC 2.7.11.1]
  rab39b (107395469): ras-related protein Rab-39B [K07925]
  nrbf2b (107395495): nuclear receptor-binding factor 2 [K21246]
  tax1bp1b (107395568): tax1-binding protein 1 isoform X1 [K21347]
  107395782: zinc finger FYVE domain-containing protein 1-like [K17603]
  map3k7 (107395980): mitogen-activated protein kinase kinase kinase 7 isoform X1 [K04427; EC 2.7.11.25]
  deptor (107396298): DEP domain-containing mTOR-interacting protein [K20402]
  107396324: DNA-damage-inducible transcript 4 [K08270]
  atg4b (107396624): cysteine protease ATG4B [K08342; EC 3.4.22.-]
  107396767: ribosomal protein S6 kinase beta-2-like [K04688; EC 2.7.11.1]
  ulk1b (107397066): serine/threonine-protein kinase ULK1 [K21357; EC 2.7.11.1]
  akt3b (107397194): RAC-gamma serine/threonine-protein kinase-like [K04456; EC 2.7.11.1]
  camkk2 (107397234): calcium/calmodulin-dependent protein kinase kinase 2 [K07359; EC 2.7.11.17]

[Compounds on the reference map, across all species]
GDP; GTP; Phosphatidylethanolamine; 1-Phosphatidyl-D-myo-inositol; 1-Phosphatidyl-1D-myo-inositol 3-phosphate; Phosphatidylinositol-3,4,5-trisphosphate

[Related pathways]
  MAPK signaling pathway; Protein processing in endoplasmic reticulum; Lysosome; mTOR signaling pathway; Insulin signaling pathway
